Organism: Sporothrix brasiliensis 5110. Proteins placed by automatic annotation (unreviewed entries).

Sub-pathway: 2-hydroxy-3-oxobutyl phosphate from D-ribulose 5-phosphate
Step 1 of 1: 3,4-dihydroxy-2-butanone-4-phosphate synthase (EC 4.1.99.12). Genes: SPBR_07691 (A0A0C2IME2)
  D-ribulose 5-phosphate = (2S)-2-hydroxy-3-oxobutyl phosphate + formate + H(+) [RHEA:18457]

Sub-pathway: riboflavin from 2-hydroxy-3-oxobutyl phosphate and 5-amino-6-(D-ribitylamino)uracil
Step 1 of 2: 6,7-dimethyl-8-ribityllumazine synthase (EC 2.5.1.78). Genes: SPBR_03190 (A0A0C2F1F9)
  (2S)-2-hydroxy-3-oxobutyl phosphate + 5-amino-6-(D-ribitylamino)uracil = 6,7-dimethyl-8-(1-D-ribityl)lumazine + phosphate + 2 H2O + H(+) [RHEA:26152]

Pathway: riboflavin biosynthesis (cofactor biosynthesis) in Sporothrix brasiliensis 5110.
